Organism: Coleofasciculus chthonoplastes PCC 7420. Proteins placed by automatic annotation (unreviewed entries).

Sub-pathway: D-fructose 6-phosphate from N-acetylneuraminate
Step 3 of 5: N-acylglucosamine-6-phosphate 2-epimerase (EC 5.1.3.9). Genes: nanE (MC7420_2419, B4W298)
  an N-acyl-D-glucosamine 6-phosphate = an N-acyl-D-mannosamine 6-phosphate [RHEA:23932]

Pathway: N-acetylneuraminate degradation (amino-sugar metabolism) in Coleofasciculus chthonoplastes PCC 7420.
